One subsystem of EMBL GEMs Mycobacterium iranicum DSM 45541, a genome-scale metabolic model of Mycobacterium iranicum DSM 45541: 12 reactions and 6 genes.
The model file names no subsystems; reactions are grouped by the subsystem or pathway that their identifiers have in BiGG, VMH, KEGG or MetaCyc, so a group may be only a fragment of its pathway.

- H2O + NAD+ + Propanal => 2 H+ + NADH + Propionate (n-C3:0) in the cytosol. Aldehyde dehydrogenase  propanal  NAD, encoded by WP_085171713.1.
- H2O + NAD+ + Aminoacetaldehyde => Glycine + H+ + NADH in the cytosol. Aldehyde dehydrogenase  aminoacetaldehyde  NAD, encoded by WP_085171713.1.
- H2O + NAD+ + Hexanal => 2 H+ + Hexanoate (n-C6:0) + NADH in the cytosol. Aldehyde dehydrogenase  hexanal  NAD (EC 1.2.1.3, 1.2.1.36, 1.2.1.48), encoded by WP_085171713.1.
- L-Arabinose + H+ + NADPH <=> NADP+ + L Arabinitol in the cytosol. Arabinose reductase (EC 1.1.1.2, 1.1.1.21), encoded by WP_085177918.1.
- D-Glucarate => H2O + 5 Dehydro 4 deoxy D glucarate in the cytosol. Glucarate dehydratase (EC 4.2.1.40), encoded by WP_085173831.1.
- 5 Dehydro 4 deoxy D glucarate => Pyruvate + 2 Hydroxy 3 oxopropanoate in the cytosol. 5 dehydro 4 deoxyglucarate aldolase (EC 4.1.2.20), no gene assigned.
- (R)-Glycerate + NAD+ <=> H+ + NADH + 2 Hydroxy 3 oxopropanoate in the cytosol. 2 hydroxy 3 oxopropionate reductase  NAD (EC 1.1.1, 1.1.1.60), encoded by WP_085178359.1.
- 2 Glyoxylate + H+ => CO2 + 2 Hydroxy 3 oxopropanoate in the cytosol. Glyoxalate carboligase (EC 4.1.1.47), encoded by WP_085177954.1.
- ATP + 2-Inosose => ADP + Dihydroxyacetone phosphate + 2 H+ + Malonate semialdehyde in the cytosol. Inositol catabolic reactions  lumped, no gene assigned.
- 2-Methylcitrate <=> Methylisocitrate in the cytosol. Methyl cis aconitase, no gene assigned.
- Beta D glucose 6 phosphate <=> Beta D Glucose 1 phosphate in the cytosol. B phosphoglucomutase (EC 5.4.2.6), no gene assigned.
- H+ + L-tartrate => CO2 + (R)-Glycerate in the cytosol. Tartrate decarboxylase (EC 4.1.1.73), encoded by ACZ02S_RS05855.

Genes: WP_085171713.1, WP_085177918.1, WP_085173831.1, WP_085177954.1, WP_085178359.1, ACZ02S_RS05855

Subsystem: Carbohydrates and related molecules